One subsystem of EMBL GEMs Paracoccus alkenifer DSM 11593, a genome-scale metabolic model of Paracoccus alkenifer DSM 11593: 61 reactions and 3 genes.
The model file names no subsystems; reactions are grouped by the subsystem or pathway that their identifiers have in BiGG, VMH, KEGG or MetaCyc, so a group may be only a fragment of its pathway.

1. LalaDgluMdap (tripeptide) transport via diffusion (extracellular to periplasm)
   L-alanine-D-glutamate-meso-2,6-diaminoheptanedioate [extracellular space] <=> L-alanine-D-glutamate-meso-2,6-diaminoheptanedioate [periplasm]

2. Acetoacetate transport via diffusion (extracellular to periplasm)
   Acetoacetate [extracellular space] <=> Acetoacetate [periplasm]

3. Acetate transport via diffusion (extracellular to periplasm)
   Acetate [extracellular space] <=> Acetate [periplasm]
   Genes: WP_090846375.1 or WP_090847740.1

4. Arsenite transport via diffusion (extracellular to periplasm)
   Arsenite [extracellular space] <=> Arsenite [periplasm]

5. L-aspartate transport via diffusion (extracellular to periplasm)
   L-Aspartate [extracellular space] <=> L-Aspartate [periplasm]

6. Butyrate transport via diffusion (extracellular to periplasm)
   Butyrate (n-C4:0) [extracellular space] <=> Butyrate (n-C4:0) [periplasm]
   Genes: WP_090846375.1 or WP_090847740.1

7. Calcium (Ca+2) transport via diffusion (extracellular to periplasm), EC 3.6.3.8
   Calcium [extracellular space] <=> Calcium [periplasm]
   Genes: WP_090846375.1 or WP_090847740.1

8. Cadmium (Cd+2) transport via diffusion (extracellular to periplasm)
   Cadmium [extracellular space] <=> Cadmium [periplasm]
   Genes: WP_090846375.1 or WP_090847740.1

9. Choline transport via diffusion (extracellular to periplasm)
   Choline [extracellular space] <=> Choline [periplasm]

10. Chloride (Cl-1) transport via diffusion (extracellular to periplasm)
   Chloride [extracellular space] <=> Chloride [periplasm]
   Genes: WP_090846375.1 or WP_090847740.1

11. CO2 transport via diffusion (extracellular to periplasm)
   CO2 [extracellular space] <=> CO2 [periplasm]
   Genes: WP_090846375.1 or WP_090847740.1

12. Cobalt (Co+2) transport via diffusion (extracellular to periplasm)
   Co2+ [extracellular space] <=> Co2+ [periplasm]
   Genes: WP_090846375.1 or WP_090847740.1

13. Copper (Cu+2) transport via diffusion (extracellular to periplasm)
   Cu2+ [extracellular space] <=> Cu2+ [periplasm]
   Genes: WP_090846375.1 or WP_090847740.1

14. D-Alanine transport via diffusion (extracellular to periplasm)
   D-Alanine [extracellular space] <=> D-Alanine [periplasm]

15. D-arabinose transport via diffusion (extracellular to periplasm)
   D Arabinose [extracellular space] <=> D Arabinose [periplasm]
   Genes: WP_090848372.1

16. Decanoate transport via diffusion (extracellular to periplasm)
   Decanoate (n-C10:0) [extracellular space] <=> Decanoate (n-C10:0) [periplasm]

17. Ethanol transport via diffusion (extracellular to periplasm)
   Ethanol [extracellular space] <=> Ethanol [periplasm]
   Genes: WP_090846375.1 or WP_090847740.1

18. Iron (II) transport via diffusion (extracellular to periplasm)
   Fe2+ [extracellular space] <=> Fe2+ [periplasm]
   Genes: WP_090846375.1 or WP_090847740.1

19. Iron (III) transport via diffusion (extracellular to periplasm)
   Fe3+ [extracellular space] <=> Fe3+ [periplasm]
   Genes: WP_090846375.1 or WP_090847740.1

20. Formate transport via diffusion (extracellular to periplasm)
   Formate [extracellular space] <=> Formate [periplasm]
   Genes: WP_090846375.1 or WP_090847740.1

21. D-galacturonate transport via diffusion (extracellular to periplasm)
   D-Galacturonate [extracellular space] <=> D-Galacturonate [periplasm]
   Genes: WP_090846375.1 or WP_090847740.1

22. D-gluconate transport via diffusion (extracellular to periplasm)
   D-Gluconate [extracellular space] <=> D-Gluconate [periplasm]

23. Glucose transport via diffusion (extracellular to periplasm)
   D-Glucose [extracellular space] <=> D-Glucose [periplasm]

24. D-glucuronat transport via diffusion (extracellular to periplasm)
   D-Glucuronate [extracellular space] <=> D-Glucuronate [periplasm]
   Genes: WP_090846375.1 or WP_090847740.1

25. L-glutamine transport via diffusion (extracellular to periplasm)
   L-Glutamine [extracellular space] <=> L-Glutamine [periplasm]

26. Glycine betaine transport via diffusion (extracellular to periplasm)
   Glycine betaine [extracellular space] <=> Glycine betaine [periplasm]

27. Glycerol-3-phosphate transport via diffusion (extracellular to periplasm)
   Glycerol 3-phosphate [extracellular space] <=> Glycerol 3-phosphate [periplasm]

28. Glycerol transport via diffusion (extracellular to periplasm)
   Glycerol [extracellular space] <=> Glycerol [periplasm]
   Genes: WP_090846375.1 or WP_090847740.1

29. H2O transport via diffusion (extracellular to periplasm)
   H2O [extracellular space] <=> H2O [periplasm]
   Genes: WP_090846375.1 or WP_090847740.1 (can also be spontaneous)

30. Hydrogen transport via diffusion (extracellular to periplasm)
   H2 [extracellular space] <=> H2 [periplasm]
   Genes: WP_090846375.1 or WP_090847740.1

31. Mercury (Hg+2) transport via diffusion (extracellular to periplasm)
   Hg2+ [extracellular space] <=> Hg2+ [periplasm]

32. L-histidine transport via diffusion (extracellular to periplasm)
   L-Histidine [extracellular space] <=> L-Histidine [periplasm]

33. Proton transport via diffusion (extracellular to periplasm)
   H+ [extracellular space] <=> H+ [periplasm]
   Genes: WP_090846375.1 or WP_090847740.1

34. Hexanoate transport via diffusion (extracellular to periplasm)
   Hexanoate (n-C6:0) [extracellular space] <=> Hexanoate (n-C6:0) [periplasm]

35. Hypoxanthine transport via diffusion (extracellular to periplasm)
   Hypoxanthine [extracellular space] <=> Hypoxanthine [periplasm]
   Genes: WP_090846375.1 or WP_090847740.1

36. L-isoleucine transport via diffusion (extracellular to periplasm)
   L-Isoleucine [extracellular space] <=> L-Isoleucine [periplasm]
   Genes: WP_090846375.1 or WP_090847740.1

37. Potassium transport via diffusion (extracellular to periplasm)
   Potassium [extracellular space] <=> Potassium [periplasm]
   Genes: WP_090846375.1 or WP_090847740.1

38. L-leucine transport via diffusion (extracellular to periplasm)
   L-Leucine [extracellular space] <=> L-Leucine [periplasm]
   Genes: WP_090846375.1 or WP_090847740.1

39. L-lysine transport via diffusion (extracellular to periplasm)
   L-Lysine [extracellular space] <=> L-Lysine [periplasm]
   Genes: WP_090846375.1 or WP_090847740.1

40. Methanol transport via diffusion (extracellular to periplasm)
   Methanol [extracellular space] <=> Methanol [periplasm]
   Genes: WP_090846375.1 or WP_090847740.1

41. Magnesium (Mg+2) transport via diffusion (extracellular to periplasm)
   Magnesium [extracellular space] <=> Magnesium [periplasm]
   Genes: WP_090846375.1 or WP_090847740.1

42. Manganese (Mn+2) transport via diffusion (extracellular to periplasm)
   Mn2+ [extracellular space] <=> Mn2+ [periplasm]
   Genes: WP_090846375.1 or WP_090847740.1

43. Molybdate transport via diffusion (extracellular to periplasm)
   Molybdate [extracellular space] <=> Molybdate [periplasm]
   Genes: WP_090846375.1 or WP_090847740.1

44. Sodium transport via diffusion (extracellular to periplasm)
   Sodium [extracellular space] <=> Sodium [periplasm]
   Genes: WP_090846375.1 or WP_090847740.1

45. Ammonia transport via diffusion (extracellular to periplasm)
   Ammonium [extracellular space] <=> Ammonium [periplasm]
   Genes: WP_090846375.1 or WP_090847740.1 (can also be spontaneous)

46. Nickel transport via diffusion (extracellular to periplasm)
   Nickel [extracellular space] <=> Nickel [periplasm]
   Genes: WP_090846375.1 or WP_090847740.1

47. Nitrite transport via diffusion (extracellular to periplasm)
   Nitrite [extracellular space] <=> Nitrite [periplasm]
   Genes: WP_090846375.1 or WP_090847740.1

48. Nitrate transport via diffusion (extracellular to periplasm)
   Nitrate [extracellular space] <=> Nitrate [periplasm]
   Genes: WP_090846375.1 or WP_090847740.1

49. Octanoate transport via diffusion (extracellular to periplasm)
   Octanoate (n-C8:0) [extracellular space] <=> Octanoate (n-C8:0) [periplasm]

50. Phosphate transport via diffusion (extracellular to periplasm)
   Phosphate [extracellular space] <=> Phosphate [periplasm]
   Genes: WP_090846375.1 or WP_090847740.1

51. Propionate transport via diffusion
   Propionate (n-C3:0) [extracellular space] <=> Propionate (n-C3:0) [periplasm]
   Genes: WP_090846375.1 or WP_090847740.1

52. L-Prolinylglycine transport via diffusion (extracellular to periplasm)
   L-Prolinylglycine [extracellular space] <=> L-Prolinylglycine [periplasm]

53. L-proline transport via diffusion (extracellular to periplasm)
   L-Proline [extracellular space] <=> L-Proline [periplasm]

54. Putrescine transport via diffusion (extracellular to periplasm)
   Putrescine [extracellular space] <=> Putrescine [periplasm]

55. Pyruvate transport via diffusion (extracellular to periplasm)
   Pyruvate [extracellular space] <=> Pyruvate [periplasm]
   Genes: WP_090846375.1 or WP_090847740.1

56. L-serine transport via diffusion (extracellular to periplasm)
   L-Serine [extracellular space] <=> L-Serine [periplasm]

57. Sulfate transport via diffusion (extracellular to periplasm)
   Sulfate [extracellular space] <=> Sulfate [periplasm]
   Genes: WP_090846375.1 or WP_090847740.1

58. Spermidine transport via diffusion (extracellular to periplasm)
   Spermidine [extracellular space] <=> Spermidine [periplasm]

59. Taurine transport via diffusion (extracellular to periplasm)
   Taurine [extracellular space] <=> Taurine [periplasm]
   Genes: WP_090846375.1 or WP_090847740.1

60. L-valine transport via diffusion (extracellular to periplasm)
   L-Valine [extracellular space] <=> L-Valine [periplasm]
   Genes: WP_090846375.1 or WP_090847740.1

61. Zinc (Zn+2) transport via diffusion (extracellular to periplasm)
   Zinc [extracellular space] <=> Zinc [periplasm]
   Genes: WP_090846375.1 or WP_090847740.1

Genes: WP_090846375.1, WP_090847740.1, WP_090848372.1

Subsystem: Transport, Outer Membrane Porin